One subsystem of EMBL GEMs Deferribacter desulfuricans SSM1, a genome-scale metabolic model of Deferribacter desulfuricans SSM1: 4 reactions and 4 genes.
The model file names no subsystems; reactions are grouped by the subsystem or pathway that their identifiers have in BiGG, VMH, KEGG or MetaCyc, so a group may be only a fragment of its pathway.

- AMP + Inorganic triphosphate ⇌ ADP + Diphosphate in the cytosol. Adenylate kinase (Inorganic triphosphate) (EC 2.7.4.3), encoded by WP_013008453.1.
- CMP + H+ + H2O → Ammonium + UMP in the cytosol. CMP deaminase (EC 3.5.4.12), encoded by WP_013007228.1.
- ATP + Ammonium + UTP → ADP + CTP + 2 H+ + Phosphate in the cytosol. CTP synthase  NH3 (EC 6.3.4.2), encoded by WP_013007754.1.
- H+ + H2O + 5-Methylcytosine ⇌ Ammonium + Thymine in the cytosol. 5-Methylcytosine aminohydrolase (EC 3.5.4.1), encoded by WP_013008077.1.

Genes: WP_013008453.1, WP_013007228.1, WP_013007754.1, WP_013008077.1

Subsystem: Nucleotide Metabolism